Lipid metabolism > fatty acid metabolism > citrate shuttle > ATP-dependent citrate lyase heterodimer > alpha chain
Spirodela polyrhiza, MapMan bin assignment (MapMan store resource 545)

Identifier: 5.1.1.2.1
Parent bin: Lipid metabolism > fatty acid metabolism > citrate shuttle > ATP-dependent citrate lyase heterodimer

Genes assigned to this bin (1):
- spipo6g0019800
